Organism: Brachypodium distachyon
Source: MapMan bin assignment (PLAZA 5.0)

Genes assigned to this bin (2):
- LOC100823942 (60S ribosomal protein L23A)
- LOC100840552 (60S ribosomal protein L23A)

MapMan bin: Protein biosynthesis > ribosome biogenesis > large ribosomal subunit (LSU) > LSU proteome > component RPL23a
Identifier: 17.1.2.1.24
Parent bin: Protein biosynthesis > ribosome biogenesis > large ribosomal subunit (LSU) > LSU proteome
